Transport in Gracilibacillus orientalis CGMCC 1 4250
Subsystem of EMBL GEMs Gracilibacillus orientalis CGMCC 1 4250, a genome-scale metabolic model of Gracilibacillus orientalis CGMCC 1 4250. It holds 112 reactions and 129 genes.
The model file names no subsystems; reactions are grouped by the subsystem or pathway that their identifiers have in BiGG, VMH, KEGG or MetaCyc, so a group may be only a fragment of its pathway.

1. 2  hydroxymethyl phenol transport inout via proton symport (2HXMPt6)
   H+ [extracellular space] + 2 Hydroxymethyl phenol [extracellular space] <-> H+ [cytosol] + 2 Hydroxymethyl phenol [cytosol]

2. 2 Phosphoglycolate transport inout via proton symport (2PGLYCt6)
   H+ [extracellular space] + 2-Phosphoglycolate [extracellular space] <-> 2-Phosphoglycolate [cytosol] + H+ [cytosol]

3. 3  AMP transport inout via proton symport (3AMPt6)
   3'-AMP [extracellular space] + H+ [extracellular space] <-> H+ [cytosol] + 3'-AMP [cytosol]

4. 3  CMP transport in via proton symport (3CMPt6)
   3'-cmp [extracellular space] + H+ [extracellular space] <-> H+ [cytosol] + 3'-cmp [cytosol]

5. Guanosine 3  phsophate transport inout via proton symport (3GMPt6)
   3'-GMP [extracellular space] + H+ [extracellular space] <-> H+ [cytosol] + 3'-GMP [cytosol]

6. 3  UMP transport in via proton symport (3UMPt6)
   3'-UMP [extracellular space] + H+ [extracellular space] <-> H+ [cytosol] + 3'-UMP [cytosol]

7. 5 Methylthio D ribose transport inout via proton symport (5MTRt2)
   5-Methylthio-D-ribose [extracellular space] + H+ [extracellular space] <-> 5-Methylthio-D-ribose [cytosol] + H+ [cytosol]

8. L arabinitol transport via passive diffusion (ABTt_1)
   L Arabinitol [extracellular space] <-> L Arabinitol [cytosol]

9. N acetyl D mannosamine proton symport (ACMANAt2)
   N-Acetyl-D-mannosamine [extracellular space] + H+ [extracellular space] -> N-Acetyl-D-mannosamine [cytosol] + H+ [cytosol]

10. Adenosine transport in via proton symport (ADNt2)
   Adenosine [extracellular space] + H+ [extracellular space] -> Adenosine [cytosol] + H+ [cytosol]
   Genes: WP_091480557.1

11. Agmatine/putrescine antiporter (periplasm) (AGMPTRCtpp)
   Putrescine [cytosol] + Agmatine [periplasm] <-> Agmatine [cytosol] + Putrescine [periplasm]
   Genes: WP_091484469.1

12. L-arabinose transport via ABC system (ARBabc), EC 3.6.3.17
   ATP [cytosol] + H2O [cytosol] + L-Arabinose [extracellular space] -> ADP [cytosol] + L-Arabinose [cytosol] + H+ [cytosol] + Phosphate [cytosol]
   Genes: WP_091481168.1 or (WP_091482547.1 and WP_091483157.1 and WP_091483162.1)

13. L-arabinose transport via proton symport (ARBt2r)
   L-Arabinose [extracellular space] + H+ [extracellular space] <-> L-Arabinose [cytosol] + H+ [cytosol]
   Genes: WP_091482667.1 or WP_091483713.1

14. Arbutin transport via PEPPyr PTS (ARBTpts)
   Phosphoenolpyruvate [cytosol] + Arbutin [extracellular space] -> Arbutin 6-phosphate [cytosol] + Pyruvate [cytosol]
   Genes: WP_091482878.1 and WP_091484755.1 and WP_091484756.1

15. Beta Alanine transport in via proton symport (BALAt2r)
   Beta-Alanine [extracellular space] + H+ [extracellular space] -> Beta-Alanine [cytosol] + H+ [cytosol]
   Genes: WP_091484469.1

16. Butanesulfonate transport via ABC system (BUTSabc)
   ATP [cytosol] + H2O [cytosol] + Butanesulfonate [extracellular space] -> ADP [cytosol] + H+ [cytosol] + Phosphate [cytosol] + Butanesulfonate [cytosol]
   Genes: WP_091484778.1 and WP_091484779.1 and WP_091484781.1

17. Calcium efflux  via ABC system (CA2abc1), EC 3.6.3, 3.6.3.8
   ATP [cytosol] + Calcium [cytosol] + H2O [cytosol] -> ADP [cytosol] + H+ [cytosol] + Phosphate [cytosol] + Calcium [extracellular space]
   Genes: WP_091480705.1

18. Cadmium transport out via ABC system (CD2abc1), EC 3.6.3.46
   ATP [cytosol] + Cadmium [cytosol] + H2O [cytosol] -> ADP [cytosol] + H+ [cytosol] + Phosphate [cytosol] + Cadmium [extracellular space]
   Genes: WP_091481659.1

19. Cadminum transport out via antiport (CD2t4)
   Cadmium [cytosol] + H+ [extracellular space] + Potassium [extracellular space] -> H+ [cytosol] + Potassium [cytosol] + Cadmium [extracellular space]
   Genes: WP_091485261.1

20. Oligo-cellulose (6) transport via ABC system (CEL6abc)
   ATP [cytosol] + H2O [cytosol] + Cellulose (n=6 repeating units) [extracellular space] -> ADP [cytosol] + H+ [cytosol] + Phosphate [cytosol] + Cellulose (n=6 repeating units) [cytosol]

21. Choline transport via ABC system (CHLabc)
   ATP [cytosol] + H2O [cytosol] + Choline [extracellular space] -> ADP [cytosol] + Choline [cytosol] + H+ [cytosol] + Phosphate [cytosol]
   Genes: (WP_091483683.1 and WP_091483684.1) or (WP_091484453.1 and WP_091484454.1 and WP_091484456.1 and WP_091484960.1)

22. Choline sulfate transport in via ABC system (CHOLSabc_1)
   ATP [cytosol] + H2O [cytosol] + Choline sulfate [extracellular space] -> ADP [cytosol] + H+ [cytosol] + Phosphate [cytosol] + Choline sulfate [cytosol]
   Genes: WP_091484453.1 and WP_091484454.1 and WP_091484456.1 and WP_091484960.1

23. Citrate transport in via Ni complex (CITt12)
   Citrate [extracellular space] + H+ [extracellular space] + Nickel [extracellular space] -> Citrate [cytosol] + H+ [cytosol] + Nickel [cytosol]

24. Cobalt transport via ABC system (COabc)
   ATP [cytosol] + H2O [cytosol] + Co2+ [extracellular space] -> ADP [cytosol] + Co2+ [cytosol] + H+ [cytosol] + Phosphate [cytosol]
   Genes: (WP_091483544.1 and WP_091483545.1) or (WP_091486145.1 and WP_091486147.1 and WP_091486150.1)

25. L-carnitine transport via ABC system (CRNabc)
   ATP [cytosol] + H2O [cytosol] + L-Carnitine [extracellular space] -> ADP [cytosol] + L-Carnitine [cytosol] + H+ [cytosol] + Phosphate [cytosol]
   Genes: (WP_091483683.1 and WP_091483684.1) or (WP_091484453.1 and WP_091484454.1 and WP_091484456.1 and WP_091484960.1)

26. Cytosine transport in via proton symport (CSNt2)
   Cytosine [extracellular space] + H+ [extracellular space] -> Cytosine [cytosol] + H+ [cytosol]
   Genes: WP_091481049.1

27. Copper export via ATPase (Cut1), EC 3.6.3.4
   ATP [cytosol] + Cu2+ [cytosol] + H2O [cytosol] -> ADP [cytosol] + H+ [cytosol] + Phosphate [cytosol] + Cu2+ [extracellular space]
   Genes: WP_091479585.1

28. Cytidine transport in via proton symport (CYTDt2)
   Cytidine [extracellular space] + H+ [extracellular space] -> Cytidine [cytosol] + H+ [cytosol]
   Genes: WP_091480557.1

29. D-alanine transport via proton symport (DALAt2r)
   D-Alanine [extracellular space] + H+ [extracellular space] <-> D-Alanine [cytosol] + H+ [cytosol]
   Genes: WP_091484299.1 or WP_091485515.1

30. Dodecanoate transport via proton symport (DDCAt2pp)
   Dodecanoate (n-C12:0) [periplasm] + H+ [periplasm] -> Dodecanoate (n-C12:0) [cytosol] + H+ [cytosol]

31. Dipeptide transport via ABC system  cgly (DIPEPabc15)
   ATP [cytosol] + H2O [cytosol] + Cys-Gly [extracellular space] -> ADP [cytosol] + Cys-Gly [cytosol] + H+ [cytosol] + Phosphate [cytosol]
   Genes: WP_091479811.1 and WP_091479815.1 and WP_091479821.1 and WP_091486288.1

32. D-serine transport via proton symport (DSERt2)
   H+ [extracellular space] + D-Serine [extracellular space] <-> H+ [cytosol] + D-Serine [cytosol]
   Genes: WP_091485515.1

33. Iron (II) transport via ABC system (FE2abc)
   ATP [cytosol] + H2O [cytosol] + Fe2+ [extracellular space] -> ADP [cytosol] + Fe2+ [cytosol] + H+ [cytosol] + Phosphate [cytosol]
   Genes: WP_091483092.1 or WP_091484428.1

34. Iron  III  dicitrate transport via ABC system (FEDCabc)
   ATP [cytosol] + H2O [cytosol] + 2 Citrate [extracellular space] + Fe3+ [extracellular space] -> ADP [cytosol] + 2 Citrate [cytosol] + Fe3+ [cytosol] + H+ [cytosol] + Phosphate [cytosol]
   Genes: WP_091483228.1 and WP_091483229.1 and WP_091483569.1

35. D-fructose transport via PEP:Pyr PTS (FRUpts)
   Phosphoenolpyruvate [cytosol] + D-Fructose [extracellular space] -> D-Fructose 1-phosphate [cytosol] + Pyruvate [cytosol]
   Genes: WP_091481121.1 or WP_091482711.1 or (WP_091484216.1 and WP_091484217.1) or (WP_091482711.1 and WP_091484755.1 and WP_091484756.1)

36. D-galactose transport via ABC system (GALabc), EC 3.6.3.17
   ATP [cytosol] + H2O [cytosol] + D-Galactose [extracellular space] -> ADP [cytosol] + D-Galactose [cytosol] + H+ [cytosol] + Phosphate [cytosol]
   Genes: WP_091479275.1 and WP_091481515.1 and WP_091482044.1

37. D galactose transport in via proton symport (GALt2)
   D-Galactose [extracellular space] + H+ [extracellular space] -> D-Galactose [cytosol] + H+ [cytosol]
   Genes: WP_091483713.1

38. D-glucosamine transport via PEP:Pyr PTS (GAMpts)
   Phosphoenolpyruvate [cytosol] + D-Glucosamine [extracellular space] -> D-Glucosamine 6-phosphate [cytosol] + Pyruvate [cytosol]
   Genes: WP_091481622.1 and WP_091484755.1 and WP_091484756.1

39. Gamma butyrobetaine transport in via ABC system (GBBTNabc)
   ATP [cytosol] + H2O [cytosol] + Gamma-butyrobetaine [extracellular space] -> ADP [cytosol] + Gamma-butyrobetaine [cytosol] + H+ [cytosol] + Phosphate [cytosol]
   Genes: WP_091484453.1 and WP_091484454.1 and WP_091484456.1 and WP_091484960.1

40. D-glucose transport via ABC system (GLCabc), EC 3.6.3.17
   ATP [cytosol] + H2O [cytosol] + D-Glucose [extracellular space] -> ADP [cytosol] + D-Glucose [cytosol] + H+ [cytosol] + Phosphate [cytosol]
   Genes: (WP_091479275.1 and WP_091481515.1 and WP_091482044.1) or (WP_091480862.1 and WP_091484059.1 and WP_091484591.1)

41. D gluconate transport via proton symport (GLCNt2ir)
   H+ [extracellular space] + D Gluconate [extracellular space] -> H+ [cytosol] + D Gluconate [cytosol]

42. D-glucose transport via PEP:Pyr PTS (GLCpts)
   Phosphoenolpyruvate [cytosol] + D-Glucose [extracellular space] -> D-Glucose 6-phosphate [cytosol] + Pyruvate [cytosol]
   Genes: WP_091484755.1 and WP_091484756.1 and WP_091486785.1

43. L-glutamine transport via ABC system (GLNabc), EC 3.6.3.21
   ATP [cytosol] + H2O [cytosol] + L-Glutamine [extracellular space] -> ADP [cytosol] + L-Glutamine [cytosol] + H+ [cytosol] + Phosphate [cytosol]
   Genes: (WP_091482505.1 and WP_091482507.1 and WP_091482509.1) or (WP_091482885.1 and WP_091482886.1 and WP_091484297.1)

44. L-glutamate transport via ABC system (GLUabc), EC 3.6.3.21
   ATP [cytosol] + H2O [cytosol] + L-Glutamate [extracellular space] -> ADP [cytosol] + L-Glutamate [cytosol] + H+ [cytosol] + Phosphate [cytosol]
   Genes: WP_091482883.1 and WP_091482885.1

45. Glucan transport via ATP transporter (GLUCAN2abc)
   ATP [cytosol] + H2O [cytosol] + Beta-1,3/1,4-glucan (Barley, n=6, Glc beta1->3,4 Glc) [extracellular space] -> ADP [cytosol] + H+ [cytosol] + Phosphate [cytosol] + Beta-1,3/1,4-glucan (Barley, n=6, Glc beta1->3,4 Glc) [cytosol]

46. Glucan transport via ATP transporter (GLUCANabc)
   ATP [cytosol] + H2O [cytosol] + Beta-1,3/1,4-glucan (Barley, n=4, Glc beta1->3,4 Glc) [extracellular space] -> ADP [cytosol] + H+ [cytosol] + Phosphate [cytosol] + Beta-1,3/1,4-glucan (Barley, n=4, Glc beta1->3,4 Glc) [cytosol]

47. Na+/glutamate symport (GLUt4)
   L-Glutamate [extracellular space] + Sodium [extracellular space] -> L-Glutamate [cytosol] + Sodium [cytosol]
   Genes: WP_091484620.1

48. Glycine betaine transport via ABC system (GLYBabc)
   ATP [cytosol] + H2O [cytosol] + Glycine betaine [extracellular space] -> ADP [cytosol] + Glycine betaine [cytosol] + H+ [cytosol] + Phosphate [cytosol]
   Genes: (WP_091483683.1 and WP_091483684.1) or (WP_091481929.1 and WP_091481931.1 and WP_091482158.1) or (WP_091484453.1 and WP_091484454.1 and WP_091484456.1 and WP_091484960.1)

49. Glycine betaine transport via proton symport, reversible (GLYBt2r)
   Glycine betaine [extracellular space] + H+ [extracellular space] <-> Glycine betaine [cytosol] + H+ [cytosol]
   Genes: WP_091482279.1 or WP_091485607.1

50. Sn-Glycerol 3-phosphate transport via ABC system (GLYC3Pabc), EC 3.6.3.20
   ATP [cytosol] + H2O [cytosol] + Glycerol 3-phosphate [extracellular space] -> ADP [cytosol] + Glycerol 3-phosphate [cytosol] + H+ [cytosol] + Phosphate [cytosol]
   Genes: (WP_091484060.1 and WP_091484061.1 and WP_091484062.1) or (WP_091480407.1 and WP_091480642.1 and WP_091484701.1 and WP_091484702.1)

51. Glycerol transport via uniport (facilitated diffusion) (GLYCt1)
   Glycerol [extracellular space] -> Glycerol [cytosol]
   Genes: WP_091481443.1

52. Hexadecanoate transport via proton symport (HDCAt2pp)
   H+ [periplasm] + Hexadecanoate (n-C16:0) [periplasm] -> H+ [cytosol] + Hexadecanoate (n-C16:0) [cytosol]
   Genes: WP_091486491.1

53. Hexanesulfonate transport via ABC system (HEXSabc)
   ATP [cytosol] + H2O [cytosol] + Hexanesulfonate [extracellular space] -> ADP [cytosol] + H+ [cytosol] + Phosphate [cytosol] + Hexanesulfonate [cytosol]
   Genes: WP_091484778.1 and WP_091484779.1 and WP_091484781.1

54. L histidine reversible transport via proton symport (HISt2r)
   H+ [extracellular space] + L-Histidine [extracellular space] <-> H+ [cytosol] + L-Histidine [cytosol]
   Genes: WP_091484469.1

55. Hydroquinone transport inout via proton symport (HQNt6)
   H+ [extracellular space] + Hydroquinone [extracellular space] <-> H+ [cytosol] + Hydroquinone [cytosol]

56. L isoleucine reversible transport via proton symport (ILEt2r)
   H+ [extracellular space] + L-Isoleucine [extracellular space] <-> H+ [cytosol] + L-Isoleucine [cytosol]
   Genes: WP_091482139.1

57. Potassium transport via uniport (facilitated diffusion) (Kt1)
   Potassium [extracellular space] -> Potassium [cytosol]
   Genes: WP_091486610.1

58. Lactose transport via PEP:Pyr PTS (LACpts)
   Phosphoenolpyruvate [cytosol] + Lactose [extracellular space] -> Pyruvate [cytosol] + Lactose-6-phosphate [cytosol]

59. Lactose transport via ABC system (import) (LCTSabc)
   ATP [cytosol] + H2O [cytosol] + Lactose [extracellular space] -> ADP [cytosol] + H+ [cytosol] + Lactose [cytosol] + Phosphate [cytosol]
   Genes: (WP_091481084.1 and WP_091482397.1 and WP_091482755.1) or (WP_091484359.1 and WP_091486002.1 and WP_091486004.1)

60. L leucine reversible transport via proton symport (LEUt2r)
   H+ [extracellular space] + L-Leucine [extracellular space] <-> H+ [cytosol] + L-Leucine [cytosol]
   Genes: WP_091482139.1

61. Laminoribiose transport via ABC-transporter (LMN2abc)
   ATP [cytosol] + H2O [cytosol] + Laminaribiose [extracellular space] -> ADP [cytosol] + H+ [cytosol] + Phosphate [cytosol] + Laminaribiose [cytosol]
   Genes: WP_091479275.1 and WP_091481515.1 and WP_091482044.1

62. L lysine transport out via proton antiport reversible (LYSt3r)
   L-Lysine [cytosol] + H+ [extracellular space] -> H+ [cytosol] + L-Lysine [extracellular space]
   Genes: WP_091481900.1 or WP_091484468.1

63. Malate HNa lactate antiporter (MALt10)
   L-Lactate [cytosol] + Sodium [cytosol] + 2 H+ [extracellular space] + L-Malate [extracellular space] -> 2 H+ [cytosol] + L-Malate [cytosol] + L-Lactate [extracellular space] + Sodium [extracellular space]
   Genes: WP_091482184.1

64. Maltose transport via ABC system (MALTabc), EC 3.6.3.19
   ATP [cytosol] + H2O [cytosol] + Maltose [extracellular space] -> ADP [cytosol] + H+ [cytosol] + Maltose [cytosol] + Phosphate [cytosol]
   Genes: (WP_091479275.1 and WP_091481515.1 and WP_091482044.1) or (WP_091480862.1 and WP_091484059.1 and WP_091484591.1) or (WP_091481004.1 and WP_091481194.1 and WP_091482757.1) or (WP_091484656.1 and WP_091484657.1 and WP_091484658.1) or (WP_091480407.1 and WP_091480642.1 and WP_091484701.1 and WP_091484702.1)

65. MALTHPabc
   ATP [cytosol] + H2O [cytosol] + Maltoheptaose [extracellular space] -> ADP [cytosol] + H+ [cytosol] + Maltoheptaose [cytosol] + Phosphate [cytosol]
   Genes: WP_091480862.1 and WP_091484059.1 and WP_091484591.1

66. Maltotriose transport via ABC system (MALTTRabc), EC 3.6.3
   ATP [cytosol] + H2O [cytosol] + Maltotriose [extracellular space] -> ADP [cytosol] + H+ [cytosol] + Maltotriose [cytosol] + Phosphate [cytosol]
   Genes: WP_091479275.1 and WP_091481515.1 and WP_091482044.1

67. D-mannose transport via PEP:Pyr PTS (MANpts)
   Phosphoenolpyruvate [cytosol] + D-Mannose [extracellular space] -> D-Mannose 6-phosphate [cytosol] + Pyruvate [cytosol]
   Genes: WP_091484217.1 or (WP_091483766.1 and WP_091484755.1 and WP_091484756.1)

68. Mannotetraose transport via ABC transporter (MANTTRabc)
   ATP [cytosol] + H2O [cytosol] + Mannotetraose [extracellular space] -> ADP [cytosol] + H+ [cytosol] + Phosphate [cytosol] + Mannotetraose [cytosol]

69. Melibiose transport via ABC system (import) (MELIBabc)
   ATP [cytosol] + H2O [cytosol] + Melibiose [extracellular space] -> ADP [cytosol] + H+ [cytosol] + Melibiose [cytosol] + Phosphate [cytosol]
   Genes: WP_091479275.1 and WP_091481515.1 and WP_091482044.1

70. L-methionine transport via ABC system (METabc)
   ATP [cytosol] + H2O [cytosol] + L-Methionine [extracellular space] -> ADP [cytosol] + H+ [cytosol] + L-Methionine [cytosol] + Phosphate [cytosol]
   Genes: (WP_091482958.1 and WP_091482961.1 and WP_091482963.1) or (WP_091486684.1 and WP_091486687.1 and WP_091486689.1)

71. L methionine S oxide transport via ABC system (METSabc)
   ATP [cytosol] + H2O [cytosol] + L Methionine S oxide [extracellular space] -> ADP [cytosol] + H+ [cytosol] + Phosphate [cytosol] + L Methionine S oxide [cytosol]
   Genes: WP_091486684.1 and WP_091486687.1 and WP_091486689.1

72. Magnesium transport in/out via permease (no H+) (MGt5)
   Magnesium [extracellular space] -> Magnesium [cytosol]
   Genes: WP_091482489.1

73. Manganese transport via ABC system (MNabc), EC 3.6.3.35
   ATP [cytosol] + H2O [cytosol] + Mn2+ [extracellular space] -> ADP [cytosol] + H+ [cytosol] + Mn2+ [cytosol] + Phosphate [cytosol]
   Genes: WP_091484421.1 or (WP_091485936.1 and WP_091485939.1)

74. Methanesulfonate transport via ABC system (MSO3abc)
   ATP [cytosol] + H2O [cytosol] + Methanesulfonate [extracellular space] -> ADP [cytosol] + H+ [cytosol] + Methanesulfonate [cytosol] + Phosphate [cytosol]
   Genes: WP_091484778.1 and WP_091484779.1 and WP_091484781.1

75. Sodium proton antiporter (H:NA is 2) (NAt3_2)
   Sodium [cytosol] + 2 H+ [extracellular space] -> 2 H+ [cytosol] + Sodium [extracellular space]
   Genes: WP_091486469.1

76. Ammonia ireversible transport (periplasm) (NH4tpp_1)
   H+ [periplasm] + Ammonium [periplasm] -> H+ [cytosol] + Ammonium [cytosol]
   Genes: WP_091483767.1

77. Nitrite transport out via proton antiport (NO2t3)
   Nitrite [cytosol] + H+ [extracellular space] -> H+ [cytosol] + Nitrite [extracellular space]
   Genes: WP_091484056.1

78. Nitrate transport in via nitrite antiport (NO3t7)
   Nitrite [cytosol] + Nitrate [extracellular space] -> Nitrate [cytosol] + Nitrite [extracellular space]
   Genes: WP_091484056.1

79. O-antigen unit (O5) translocase (OAO5t3pp)
   H+ [periplasm] + Undecaprenyl diphosphate galactose-rhamnose-mannose-abequose-acetyl [cytosol] -> H+ [cytosol] + Undecaprenyl diphosphate galactose-rhamnose-mannose-abequose-acetyl [periplasm]

80. O-antigen unit (O5) translocase (OAO5t3ex)
   Undecaprenyl diphosphate galactose-rhamnose-mannose-abequose-acetyl [periplasm] -> Undecaprenyl diphosphate galactose-rhamnose-mannose-abequose-acetyl [extracellular space]

81. Octadecanoate transport via proton symport (OCDCAt2pp)
   H+ [periplasm] + Octadecanoate (n-C18:0) [periplasm] -> H+ [cytosol] + Octadecanoate (n-C18:0) [cytosol]

82. Octadecenoate transport via proton symport (OCDCEAt2pp)
   H+ [periplasm] + Octadecenoate (n-C18:1) [periplasm] -> H+ [cytosol] + Octadecenoate (n-C18:1) [cytosol]

83. L phenylalanine reversible transport via proton symport (PHEt2r)
   H+ [extracellular space] + L-Phenylalanine [extracellular space] <-> H+ [cytosol] + L-Phenylalanine [cytosol]
   Genes: WP_091484469.1

84. Phosphate transport via ABC system (PIabc), EC 3.6.3.27
   ATP [cytosol] + H2O [cytosol] + Phosphate [extracellular space] -> ADP [cytosol] + H+ [cytosol] + 2 Phosphate [cytosol]
   Genes: WP_091483310.1 and WP_091483311.1 and WP_091483312.1 and WP_091483313.1

85. Phosphate transport in/out via three Na+ symporter (PIt7)
   3 Sodium [extracellular space] + Phosphate [extracellular space] -> 3 Sodium [cytosol] + Phosphate [cytosol]
   Genes: WP_091483306.1

86. L-proline transport via ABC system (PROabc)
   ATP [cytosol] + H2O [cytosol] + L-Proline [extracellular space] -> ADP [cytosol] + H+ [cytosol] + Phosphate [cytosol] + L-Proline [cytosol]
   Genes: (WP_091483683.1 and WP_091483684.1) or (WP_091481929.1 and WP_091481931.1 and WP_091482158.1)

87. Riboflavin transport in via proton symport (RIBFLVt2)
   H+ [extracellular space] + Riboflavin [extracellular space] -> H+ [cytosol] + Riboflavin [cytosol]
   Genes: WP_091486615.1

88. Salicin transport via PEP:Pyr PTS (SALCpts)
   Phosphoenolpyruvate [cytosol] + Salicin [extracellular space] -> Pyruvate [cytosol] + Salicin 6-phosphate [cytosol]
   Genes: WP_091482878.1 and WP_091484755.1 and WP_091484756.1

89. SKMt2
   H+ [extracellular space] + Shikimate [extracellular space] <-> H+ [cytosol] + Shikimate [cytosol]
   Genes: WP_091486396.1

90. Sulfate transport in via proton symport (SO4t2)
   H+ [extracellular space] + Sulfate [extracellular space] -> H+ [cytosol] + Sulfate [cytosol]
   Genes: WP_091486261.1 or WP_091486322.1

91. Sulfur diffusion (St)
   Sulfur [extracellular space] <-> Sulfur [cytosol]
   Genes: none (spontaneous)

92. Sucrose transport via PEP:Pyr PTS (SUCpts)
   Phosphoenolpyruvate [cytosol] + Sucrose [extracellular space] -> Pyruvate [cytosol] + Sucrose 6-phosphate [cytosol]
   Genes: WP_091481809.1 and WP_091484755.1 and WP_091484756.1

93. Taurine transport via ABC system (TAURabc), EC 3.6.3.36
   ATP [cytosol] + H2O [cytosol] + Taurine [extracellular space] -> ADP [cytosol] + H+ [cytosol] + Phosphate [cytosol] + Taurine [cytosol]
   Genes: WP_091484778.1 and WP_091484779.1 and WP_091484781.1

94. Thymidine transport in via proton symport (THMDt2)
   H+ [extracellular space] + Thymidine [extracellular space] -> H+ [cytosol] + Thymidine [cytosol]
   Genes: WP_091480557.1

95. Trehalose  transport via ABC system (TREabc)
   ATP [cytosol] + H2O [cytosol] + Trehalose [extracellular space] -> ADP [cytosol] + H+ [cytosol] + Phosphate [cytosol] + Trehalose [cytosol]
   Genes: WP_091480862.1 and WP_091484059.1 and WP_091484591.1

96. Trehalose transport via PEP:Pyr PTS (TREpts), EC 2.7.1.69
   Phosphoenolpyruvate [cytosol] + Trehalose [extracellular space] -> Pyruvate [cytosol] + Alpha,alpha'-Trehalose 6-phosphate [cytosol]
   Genes: WP_091481809.1 and WP_091484755.1 and WP_091484756.1

97. L tryptophan reversible transport via proton symport (TRPt2r)
   H+ [extracellular space] + L-Tryptophan [extracellular space] <-> H+ [cytosol] + L-Tryptophan [cytosol]
   Genes: WP_091484469.1

98. Tetradecanoate transport via proton symport (TTDCAt2pp)
   H+ [periplasm] + Tetradecanoate (n-C14:0) [periplasm] -> H+ [cytosol] + Tetradecanoate (n-C14:0) [cytosol]

99. L tyrosine reversible transport via proton symport (TYRt2r)
   H+ [extracellular space] + L-Tyrosine [extracellular space] <-> H+ [cytosol] + L-Tyrosine [cytosol]
   Genes: WP_091484469.1

100. Uracil transport in via proton symport (URAt2)
   H+ [extracellular space] + Uracil [extracellular space] -> H+ [cytosol] + Uracil [cytosol]
   Genes: WP_091483916.1

101. Urate permease (URATEt_1)
   H+ [extracellular space] + Urate [extracellular space] <-> H+ [cytosol] + Urate [cytosol]
   Genes: WP_091479649.1

102. L valine reversible transport via proton symport (VALt2r)
   H+ [extracellular space] + L-Valine [extracellular space] <-> H+ [cytosol] + L-Valine [cytosol]
   Genes: WP_091482139.1

103. Xanthine transport in via proton symport (XANt2)
   H+ [extracellular space] + Xanthine [extracellular space] -> H+ [cytosol] + Xanthine [cytosol]
   Genes: WP_091479649.1

104. Xylotriose ABC transport (XYL3abc)
   ATP [cytosol] + H2O [cytosol] + Xylotriose [extracellular space] -> ADP [cytosol] + H+ [cytosol] + Phosphate [cytosol] + Xylotriose [cytosol]

105. D-xylose transport via ABC system (XYLabc)
   ATP [cytosol] + H2O [cytosol] + D-Xylose [extracellular space] -> ADP [cytosol] + H+ [cytosol] + Phosphate [cytosol] + D-Xylose [cytosol]
   Genes: (WP_091480862.1 and WP_091484059.1 and WP_091484591.1) or (WP_091483736.1 and WP_091483737.1 and WP_091483738.1)

106. Oligo-xylan ABC transport (XYLANabc)
   ATP [cytosol] + H2O [cytosol] + Xylan (4 backbone units, 1 glcur side chain) [extracellular space] -> ADP [cytosol] + H+ [cytosol] + Phosphate [cytosol] + Xylan (4 backbone units, 1 glcur side chain) [cytosol]

107. Xylobiose ABC transport (XYLBabc)
   ATP [cytosol] + H2O [cytosol] + Xylobiose [extracellular space] -> ADP [cytosol] + H+ [cytosol] + Phosphate [cytosol] + Xylobiose [cytosol]

108. D-xylose transport in via proton symport (XYLt2)
   H+ [extracellular space] + D-Xylose [extracellular space] -> H+ [cytosol] + D-Xylose [cytosol]
   Genes: WP_091483713.1

109. D-ribose transport via ABC system (RIBabc), EC 3.6.3.17
   ATP [cytosol] + H2O [cytosol] + D-Ribose [extracellular space] -> ADP [cytosol] + H+ [cytosol] + Phosphate [cytosol] + D-Ribose [cytosol]
   Genes: (WP_091480862.1 and WP_091484059.1 and WP_091484591.1) or (WP_091481025.1 and WP_091481028.1 and WP_091484945.1 and WP_091484970.1) or (WP_091486518.1 and WP_091486521.1 and WP_091486523.1 and WP_091486526.1)

110. D ribose transport out via ABC system (RIBabc1)
   ATP [cytosol] + H2O [cytosol] + D-Ribose [cytosol] -> ADP [cytosol] + H+ [cytosol] + Phosphate [cytosol] + D-Ribose [extracellular space]
   Genes: WP_091486518.1 and WP_091486521.1 and WP_091486523.1 and WP_091486526.1

111. Zinc transport out via antiport (ZN2t4)
   Zinc [cytosol] + H+ [extracellular space] + Potassium [extracellular space] -> H+ [cytosol] + Potassium [cytosol] + Zinc [extracellular space]
   Genes: WP_091485261.1

112. Zinc transport via ABC system (ZNabc), EC 3.6.3.5
   ATP [cytosol] + H2O [cytosol] + Zinc [extracellular space] -> ADP [cytosol] + H+ [cytosol] + Phosphate [cytosol] + Zinc [cytosol]
   Genes: WP_091484421.1 or (WP_091485936.1 and WP_091485939.1)